Gut microbiome atlas model msp_1695: Glyoxylate and dicarboxylate metabolism
Organism: unclassified Clostridiales 2 (metagenomic species pangenome msp_1695)
5 reactions.
The model file names no subsystems; reactions are grouped by the subsystem or pathway that their identifiers have in BiGG, VMH, KEGG or MetaCyc, so a group may be only a fragment of its pathway.

reaction | equation | compartment | EC | gene rule | PMID
rxn00979: glycolaldehyde:NAD+ oxidoreductase | H2O + NAD + Glycolaldehyde => NADH + 2 H+ + Glycolate | cytosol | 1.2.1.21 | - | -
rxn00333: (S)-2-Hydroxy-acid:oxygen 2-oxidoreductase | O2 + Glycolate => H2O2 + Glyoxalate | cytosol | 1.1.3.15 | - | -
rxn00324: Glycolate:NADP+ oxidoreductase | NADPH + Glyoxalate + H+ => NADP + Glycolate | cytosol | 1.1.1.79, 1.1.1.26 | - | -
rxn00512: Glycolate:NAD+ oxidoreductase | NADH + Glyoxalate + H+ => NAD + Glycolate | cytosol | 1.1.1.26, 1.1.1.29 | - | -
rxn00980: 2-Phosphoglycolate phosphohydrolase | H2O + 2-Phosphoglycolate => Phosphate + H+ + Glycolate | cytosol | 3.1.3.18 | - | -